Organism: Anthoceros agrestis
Source: MapMan bin assignment (PLAZA 5.0)

Large subunit (1):
AagrBONN_evm.TU.Sc2ySwM_362.965

Small subunit (1):
AagrBONN_evm.TU.Sc2ySwM_228.2713

MapMan bin: Nucleotide metabolism > deoxynucleotides > biosynthesis > ribonucleoside-diphosphate reductase heterodimer
Identifier: 6.3.1.1
Parent bin: Nucleotide metabolism > deoxynucleotides > biosynthesis
Child terms with annotated genes: Nucleotide metabolism > deoxynucleotides > biosynthesis > ribonucleoside-diphosphate reductase heterodimer > large subunit (1); Nucleotide metabolism > deoxynucleotides > biosynthesis > ribonucleoside-diphosphate reductase heterodimer > small subunit (1)
